A KEGG organism pathway
Organism: Mustela putorius furo (domestic ferret) (Eukaryotes > Animals > Mammals > Carnivora)
Genes are placed on KEGG's reference pathway by orthology. The organism may not use every step.

Reaction sequence 1:
(1) D-Glucose 1-phosphate => UDP-glucose. UTP + D-Glucose 1-phosphate <=> Diphosphate + UDP-glucose (R00289, EC 2.7.7.9). Catalysed by UTP--glucose-1-phosphate uridylyltransferase: UGP2 (101676847).
(2) UDP-glucose => UDP-glucuronate. UDP-glucose + H2O + 2 NAD+ <=> UDP-glucuronate + 2 NADH + 2 H+ (R00286, EC 1.1.1.22). Catalysed by UDPglucose 6-dehydrogenase: UGDH (101686502).
(3) UDP-glucuronate <=> beta-D-Glucuronoside. UDP-glucuronate + ROH <=> UDP + beta-D-Glucuronoside (R01383, EC 2.4.1.17). Catalysed by glucuronosyltransferase: 101670318, 101674159, 101674734, 101675050, 101691729.
(4) beta-D-Glucuronoside => D-Glucuronate. H2O + beta-D-Glucuronoside <=> D-Glucuronate + Alcohol (R01478, EC 3.2.1.31). Catalysed by beta-glucuronidase: GUSB (101685545); klotho: KL (101692126).
(5) D-Glucuronate <=> L-Gulonate. L-Gulonate + NADP+ <=> D-Glucuronate + NADPH + H+ (R01481, EC 1.1.1.2). Catalysed by alcohol dehydrogenase (NADP+): AKR1A1 (101688596).
(6) L-Gulonate <=> L-Gulono-1,4-lactone. L-Gulono-1,4-lactone + H2O <=> L-Gulonate (R02933, EC 3.1.1.17). Catalysed by gluconolactonase: RGN (101683471).
(7) L-Gulono-1,4-lactone => Ascorbate. L-Gulono-1,4-lactone + Oxygen <=> L-xylo-Hexulonolactone + Hydrogen peroxide (R03184, EC 1.1.3.8). Catalysed by L-gulonolactone oxidase: 101690348. Then: Ascorbate <=> L-xylo-Hexulonolactone (R00647). Non-enzymatic. Alternatively: L-Gulono-1,4-lactone + Oxygen <=> Ascorbate + Hydrogen peroxide (R10053, EC 1.1.3.8). Catalysed by L-gulonolactone oxidase: 101690348.

Further reactions:
* myo-Inositol => D-Glucuronate. myo-Inositol + Oxygen <=> D-Glucuronate + H2O (R01184, EC 1.13.99.1). Catalysed by inositol oxygenase: MIOX (101685596).
* L-Galactose => L-Galactono-1,4-lactone. L-Galactose + NAD+ <=> L-Galactono-1,4-lactone + NADH + H+ (R07675, EC 1.1.1.122). Catalysed by D-threo-aldose 1-dehydrogenase: HSD17B14 (101690690).
* UDP-glucuronate => D-Glucuronate. UDP-glucuronate + H2O <=> UDP + D-Glucuronate (R08615, EC 2.4.1.17). Catalysed by glucuronosyltransferase: 101670318, 101674159, 101674734, 101675050, 101691729.
* D-Glucuronolactone <=> D-Glucarate. D-Glucuronolactone + NAD+ + 2 H2O <=> D-Glucarate + NADH + H+ (R02957, EC 1.2.1.3). Catalysed by aldehyde dehydrogenase (NAD+): ALDH2 (101671508), ALDH16A1 (101673343), ALDH3A2 (101678861), ALDH1B1 (101682658); aldehyde dehydrogenase family 9 member A1: ALDH9A1 (101670514); aldehyde dehydrogenase family 7 member A1: ALDH7A1 (101679297).
* 2,5-Dioxopentanoate <=> 2-Oxoglutarate. 2,5-Dioxopentanoate + NADP+ + H2O <=> 2-Oxoglutarate + NADPH + H+ (R00264, EC 1.2.1.3). Catalysed by aldehyde dehydrogenase (NAD+): ALDH2, ALDH16A1, ALDH3A2, ALDH1B1.

This pathway is Ascorbate and aldarate metabolism - Mustela putorius furo (domestic ferret).
KEGG pathway mpuf00053
Class: Metabolism > Carbohydrate metabolism

Modules complete in this genome:
* Ascorbate biosynthesis, animals, glucose-1P => ascorbate (M00129)
